L-kynurenine degradation in Coprinopsis marcescibilis

Class: Amino-acid degradation. Proteins placed by automatic annotation (unreviewed entries).

Sub-pathway: L-alanine and anthranilate from L-kynurenine
Step 1 of 1: kynureninase (EC 3.7.1.3). Genes: BNA5 (FA15DRAFT_630487, A0A5C3LAL9)
  3-hydroxy-L-kynurenine + H2O = 3-hydroxyanthranilate + L-alanine + H(+) [RHEA:25143]
  L-kynurenine + H2O = anthranilate + L-alanine + H(+) [RHEA:16813]
